Organism: Marispirochaeta aestuarii. Proteins placed by automatic annotation (unreviewed entries).

Other members. Genes: B4O97_16670 (A0A1Y1RV14)

Pathway: purine nucleoside salvage (purine metabolism) in Marispirochaeta aestuarii.
